Alanine, aspartate and glutamate metabolism - Clostridium saccharolyticum WM1
KEGG pathway csh00250
Organism: Clostridium saccharolyticum WM1 (Prokaryotes > Bacteria > Clostridia > Lacrimispora)
Projected from a reference pathway through KEGG orthologs, so not all of it need apply to this organism.
Class: Metabolism > Amino acid metabolism

[Reactions]
- L-Glutamate <=> Ammonia + 2-Oxoglutarate. L-Glutamate + NADP+ + H2O <=> 2-Oxoglutarate + Ammonia + NADPH + H+ (R00248, EC 1.4.1.13, 1.4.1.4). Catalysed by glutamate dehydrogenase (NADP+): Closa_4283; glutamate synthase (NADPH) large chain: Closa_2485; glutamate synthase (NADPH) small chain: Closa_1143, Closa_2484, Closa_2933.
- L-Glutamine + 2-Oxoglutarate => L-Glutamate. 2 L-Glutamate + NADP+ <=> L-Glutamine + 2-Oxoglutarate + NADPH + H+ (R00114, EC 1.4.1.13). Catalysed by glutamate synthase (NADPH) large chain: Closa_2485; glutamate synthase (NADPH) small chain: Closa_1143, Closa_2484, Closa_2933.
- L-Glutamate => L-Glutamine. ATP + L-Glutamate + Ammonia <=> ADP + Orthophosphate + L-Glutamine (R00253, EC 6.3.1.2). Catalysed by glutamine synthetase: Closa_0466, Closa_1272.
- L-Glutamine => Ammonia + L-Glutamate. L-Glutamine + H2O <=> L-Glutamate + Ammonia (R00256, EC 6.3.5.5). Catalysed by carbamoyl-phosphate synthase large subunit: Closa_1282, Closa_3825; carbamoyl-phosphate synthase small subunit: Closa_1281.
- L-Glutamine => Carbamoyl phosphate. 2 ATP + L-Glutamine + HCO3- + H2O <=> 2 ADP + Orthophosphate + L-Glutamate + Carbamoyl phosphate (R00575, EC 6.3.5.5). Catalysed by carbamoyl-phosphate synthase large subunit: Closa_1282, Closa_3825; carbamoyl-phosphate synthase small subunit: Closa_1281.
- L-Glutamine => D-Glucosamine 6-phosphate. L-Glutamine + D-Fructose 6-phosphate <=> L-Glutamate + D-Glucosamine 6-phosphate (R00768, EC 2.6.1.16). Catalysed by glutamine---fructose-6-phosphate transaminase (isomerizing): Closa_2018.
- L-Glutamine => 5-Phosphoribosylamine. 5-Phosphoribosylamine + Diphosphate + L-Glutamate <=> L-Glutamine + 5-Phospho-alpha-D-ribose 1-diphosphate + H2O (R01072, EC 2.4.2.14). Catalysed by amidophosphoribosyltransferase: Closa_1578.
- L-Alanine <=> Pyruvate. L-Alanine + 2-Oxoglutarate <=> Pyruvate + L-Glutamate (R00258, EC 2.6.1.2). Catalysed by alanine-synthesizing transaminase: Closa_2622.
- L-Aspartate <=> Oxaloacetate. L-Aspartate + 2-Oxoglutarate <=> Oxaloacetate + L-Glutamate (R00355, EC 2.6.1.1). Catalysed by aspartate aminotransferase: Closa_1261.
- L-Aspartate => L-Asparagine. ATP + L-Aspartate + Ammonia <=> AMP + Diphosphate + L-Asparagine (R00483, EC 6.3.1.1). Catalysed by aspartate--ammonia ligase: Closa_0344.
- L-Asparagine => L-Aspartate. L-Asparagine + H2O <=> L-Aspartate + Ammonia (R00485, EC 3.5.1.1). Catalysed by L-asparaginase: Closa_0444.
- L-Aspartate <=> L-Asparagine. ATP + L-Aspartate + L-Glutamine + H2O <=> AMP + Diphosphate + L-Asparagine + L-Glutamate (R00578, EC 6.3.5.4). Catalysed by asparagine synthase (glutamine-hydrolysing): Closa_1351.
- L-Aspartate => N6-(1,2-Dicarboxyethyl)-AMP. GTP + IMP + L-Aspartate <=> GDP + Orthophosphate + N6-(1,2-Dicarboxyethyl)-AMP (R01135, EC 6.3.4.4). Catalysed by adenylosuccinate synthase: Closa_1581.
- N6-(1,2-Dicarboxyethyl)-AMP => Fumarate. N6-(1,2-Dicarboxyethyl)-AMP <=> Fumarate + AMP (R01083, EC 4.3.2.2). Catalysed by adenylosuccinate lyase: Closa_1579, Closa_1808.
- L-Aspartate => N-Carbamoyl-L-aspartate. Carbamoyl phosphate + L-Aspartate <=> Orthophosphate + N-Carbamoyl-L-aspartate (R01397, EC 2.1.3.2). Catalysed by aspartate carbamoyltransferase catalytic subunit: Closa_2185; aspartate carbamoyltransferase regulatory subunit: Closa_2186.
- L-Aspartate => N-(L-Arginino)succinate. ATP + L-Citrulline + L-Aspartate <=> AMP + Diphosphate + N-(L-Arginino)succinate (R01954, EC 6.3.4.5). Catalysed by argininosuccinate synthase: Closa_3289.
- N-(L-Arginino)succinate => Fumarate. N-(L-Arginino)succinate <=> Fumarate + L-Arginine (R01086, EC 4.3.2.1). Catalysed by argininosuccinate lyase: Closa_0820.
